MapMan bin: RNA processing > organelle machinery
Species: Coffea canephora
Database: MapMan bin assignment (PLAZA 5.0)
Identifier: 16.11
Parent bin: RNA processing
Child terms with annotated genes: RNA processing > organelle machinery > ribonuclease activities (11); RNA processing > organelle machinery > plastidial mRNA stabilisation (4); RNA processing > organelle machinery > RNA modification (78); RNA processing > organelle machinery > pre-mRNA splicing (34); RNA processing > organelle machinery > post-transcriptional gene expression regulation (12)

RNA processing > organelle machinery > ribonuclease activities (11):
- Cc01_g19470
- Cc02_g35140
- Cc03_g13140
- Cc05_g11660
- Cc06_g02560
- Cc06_g21470
- Cc07_g01920
- Cc07_g04610
- Cc07_g11500
- Cc07_g17550
- Cc08_g09950

RNA processing > organelle machinery > plastidial mRNA stabilisation (4):
- Cc04_g10930
- Cc06_g03970
- Cc06_g06700
- Cc08_g02910

RNA processing > organelle machinery > RNA modification (78):
- Cc00_g12670
- Cc00_g14830
- Cc00_g15840
- Cc00_g18860
- Cc00_g34780
- Cc00_g35320
- Cc01_g05800
- Cc01_g08530
- Cc01_g13440
- Cc01_g14100
- Cc01_g15920
- Cc01_g16810
- Cc01_g17990
- Cc01_g18980
- Cc02_g01370
- Cc02_g01750
- Cc02_g09190
- Cc02_g11940
- Cc02_g15440
- Cc02_g22530
- Cc02_g22830
- Cc02_g23980
- Cc02_g25020
- Cc02_g26190
- Cc02_g26580
- Cc02_g33300
- Cc02_g35300
- Cc03_g01480
- Cc03_g03040
- Cc03_g08450
- Cc03_g09390
- Cc03_g11180
- Cc03_g11200
- Cc03_g13360
- Cc03_g16010
- Cc04_g00410
- Cc04_g03770
- Cc04_g04530
- Cc04_g06240
- Cc04_g06350
- Cc04_g11810
- Cc04_g14090
- Cc04_g15200
- Cc04_g16690
- Cc05_g00520
- Cc05_g05570
- Cc05_g13020
- Cc05_g13030
- Cc06_g05980
- Cc06_g08590
- Cc06_g11150
- Cc06_g14680
- Cc06_g16990
- Cc06_g18610
- Cc06_g19460
- Cc06_g19490
- Cc06_g21620
- Cc07_g01210
- Cc07_g04200
- Cc07_g04680
- Cc07_g18790
- Cc08_g08580
- Cc09_g04150
- Cc09_g04970
- Cc09_g07010
- Cc09_g10710
- Cc10_g02340
- Cc10_g05860
- Cc10_g05960
- Cc10_g12890
- Cc10_g14790
- Cc11_g01830
- Cc11_g04660
- Cc11_g07030
- Cc11_g07090
- Cc11_g10920
- Cc11_g10960
- Cc11_g13650

RNA processing > organelle machinery > pre-mRNA splicing (34):
Cc06_g20550, Cc11_g15360, Cc04_g15920, Cc05_g07980, Cc04_g03450, Cc06_g12800, Cc02_g18440, Cc11_g04820, Cc01_g04970, Cc05_g13790, Cc07_g08720, Cc05_g00150, Cc09_g06110, Cc10_g08260, Cc09_g09400, Cc07_g06840, Cc07_g01540, Cc11_g13990, Cc03_g04810, Cc00_g00150, Cc02_g36890, Cc02_g39170, Cc09_g00240, Cc05_g00550, Cc02_g37020,
Cc04_g07310, Cc07_g02650, Cc02_g04090, Cc07_g08670, Cc10_g14690, Cc07_g13560, Cc04_g09230, Cc06_g10200, Cc11_g14280

RNA processing > organelle machinery > post-transcriptional gene expression regulation (12):
Cc02_g19560, Cc03_g00870, Cc03_g13390, Cc05_g00360, Cc06_g03530, Cc06_g13040, Cc07_g07130, Cc08_g02420, Cc09_g00480, Cc09_g07030, Cc10_g00680, Cc10_g06490
